Lipoprotein biosynthesis (diacylglyceryl transfer) in Kyrpidia tusciae DSM 2912

Class: Protein modification. Proteins placed by automatic annotation (unreviewed entries).

Member: phosphatidylglycerol--prolipoprotein diacylglyceryl transferase (EC 2.5.1.145). Genes: lgt (Btus_2154, D5WRA2)
  L-cysteinyl-[prolipoprotein] + a 1,2-diacyl-sn-glycero-3-phospho-(1'-sn-glycerol) = an S-1,2-diacyl-sn-glyceryl-L-cysteinyl-[prolipoprotein] + sn-glycerol 1-phosphate + H(+) [RHEA:56712]
